CMP-3-deoxy-D-manno-octulosonate biosynthesis in Bacteroides graminisolvens DSM 19988 = JCM 15093

Class: Nucleotide-sugar biosynthesis. Proteins placed by automatic annotation (unreviewed entries).

Sub-pathway: CMP-3-deoxy-D-manno-octulosonate from 3-deoxy-D-manno-octulosonate and CTP
Step 1 of 1: 3-deoxy-manno-octulosonate cytidylyltransferase (EC 2.7.7.38). Genes: kdsB (JCM15093_3018, A0A069D5X4)
  3-deoxy-alpha-D-manno-oct-2-ulosonate + CTP = CMP-3-deoxy-beta-D-manno-octulosonate + diphosphate [RHEA:23448]
